Organism: Cyanidioschyzon merolae
Source: MapMan bin assignment (Mercator4 X4, Ensembl Plants 39)

Head module (1):
CYME_CMT286C

Middle module (1):
CYME_CMH208C

MapMan bin: RNA biosynthesis > RNA polymerase II-dependent transcription > MEDIATOR transcription co-activator complex
Identifier: 15.3.6
Parent bin: RNA biosynthesis > RNA polymerase II-dependent transcription
Child terms with annotated genes: RNA biosynthesis > RNA polymerase II-dependent transcription > MEDIATOR transcription co-activator complex > head module (1); RNA biosynthesis > RNA polymerase II-dependent transcription > MEDIATOR transcription co-activator complex > middle module (1)
